Organism: Rattus norvegicus (translated from human by orthology)
Modification: ubiquitination

Substrates and sites (the sources may list a subunit or partner of the modifying enzyme):
1. Rps10: Lys107 [SIGNOR; PMID 31640799]

Enzyme: Mkrn1